Cationic antimicrobial peptide (CAMP) resistance - Citrobacter braakii
KEGG pathway cbra01503
Organism: Citrobacter braakii (Prokaryotes > Bacteria > Enterobacteria > Citrobacter)
Projected from a reference pathway through KEGG orthologs, so not all of it need apply to this organism.
Class: Human Diseases > Drug resistance: antimicrobial

Interactions and regulation (reference wiring, genes placed by orthology)
  C18G peptide activates A6J81_06800 [phoQ].
  A6J81_06800 [phoQ] activates phoP.
  phoP induces expression of pagp, A6J81_24935 [arnB], A6J81_24930 [arnC], A6J81_24925 [arnA], A6J81_24920 [arnD], A6J81_24915 [arnT], A6J81_24910 [arnE], A6J81_24905 [arnF] and A6J81_24900 [pmrD].
  A6J81_24900 [pmrD] activates A6J81_14955 [basR].
  A6J81_14955 [basR] induces expression of A6J81_24935 [arnB], A6J81_24930 [arnC], A6J81_24925 [arnA], A6J81_24920 [arnD], A6J81_24915 [arnT], A6J81_24910 [arnE], A6J81_24905 [arnF] and A6J81_14950 [eptA].
  A6J81_14960 [basS] activates A6J81_14955 [basR].
  A6J81_05195 [sapA] binds sapB.
  sapD binds sapB.
  sapF binds sapC.
  A6J81_12385 [cutF] activates A6J81_16170 [cpxA].
  A6J81_16170 [cpxA] activates A6J81_16165 [cpxR].
  A6J81_16165 [cpxR] induces expression of amiC/A6J81_14660 [amiABC]/A6J81_24140 [amiABC], A6J81_01240 [ldtA_B_C_E] group (A6J81_01240 [ldtA_B_C_E], A6J81_03070 [ldtA_B_C_E], A6J81_06875 [ldtA_B_C_E], A6J81_08885 [ldtA_B_C_E]), A6J81_12545 [degP], A6J81_07680 [dsbA]/A6J81_16500 [dsbA], A6J81_19075 [PPIA] and A6J81_04025 [marA].
  A6J81_04025 [marA] induces expression of A6J81_10850 [acrA], A6J81_00495 [acrB]/A6J81_10855 [acrB] and A6J81_20825 [tolC].
  A6J81_10850 [acrA] binds A6J81_00495 [acrB]/A6J81_10855 [acrB].
  The complex of A6J81_10850 [acrA] + A6J81_00495 [acrB]/A6J81_10855 [acrB] binds A6J81_20825 [tolC].
  A6J81_12445 [lpxA] activates KDO2-lipid A.

Genes
  A6J81_06800: two-component system sensor histidine kinase PhoQ [K07637; EC 2.7.13.3]
  phoP (A6J81_06795): two-component system response regulator PhoP [K07660]
  A6J81_18235: kdo(2)-lipid A phosphoethanolamine 7''-transferase [K12975; EC 2.7.8.42]
  pagp (A6J81_09955): lipid IV(A) palmitoyltransferase PagP [K12973; EC 2.3.1.251]
  A6J81_24935: UDP-4-amino-4-deoxy-L-arabinose aminotransferase [K07806; EC 2.6.1.87]
  A6J81_24930: undecaprenyl-phosphate 4-deoxy-4-formamido-L-arabinose transferase [K10012; EC 2.4.2.53]
  A6J81_24925: bifunctional UDP-4-amino-4-deoxy-L-arabinose formyltransferase/UDP-glucuronic acid oxidase ArnA [K10011; EC 2.1.2.13, 1.1.1.305]
  A6J81_24920: 4-deoxy-4-formamido-L-arabinose-phosphoundecaprenol deformylase [K13014; EC 3.5.1.-]
  A6J81_24915: lipid IV(A) 4-amino-4-deoxy-L-arabinosyltransferase [K07264; EC 2.4.2.43]
  A6J81_24910: 4-amino-4-deoxy-L-arabinose-phospho-UDP flippase [K12962]
  A6J81_24905: 4-amino-4-deoxy-L-arabinose-phospho-UDP flippase [K12963]
  A6J81_24900: signal transduction protein PmrD [K19238]
  A6J81_14960: two-component system sensor histidine kinase BasS [K07643; EC 2.7.13.3]
  A6J81_14955: two-component system response regulator BasR [K07771]
  A6J81_14950: phosphoethanolamine transferase EptA [K03760; EC 2.7.8.43]
  A6J81_05195: peptide ABC transporter substrate-binding protein SapA [K19226]
  sapB (A6J81_05200): peptide ABC transporter permease SapB [K19227]
  sapC (A6J81_05205): peptide ABC transporter permease SapC [K19228]
  sapD (A6J81_05210): peptide ABC transporter ATP-binding protein SapD [K19229]
  sapF (A6J81_05215): peptide ABC transporter ATP-binding protein SapF [K19230]
  A6J81_12385: copper homeostasis/adhesion lipoprotein NlpE [K06079]
  A6J81_16170: two-component system sensor histidine kinase CpxA [K07640; EC 2.7.13.3]
  A6J81_16165: DNA-binding response regulator [K07662]
  A6J81_14660: N-acetylmuramoyl-L-alanine amidase AmiB [K01448; EC 3.5.1.28]
  amiC (A6J81_21965): N-acetylmuramoyl-L-alanine amidase [K01448; EC 3.5.1.28]
  A6J81_24140: N-acetylmuramoyl-L-alanine amidase AmiA [K01448; EC 3.5.1.28]
  A6J81_01240: L,D-transpeptidase [K19236]
  A6J81_03070: LysM peptidoglycan-binding domain-containing protein [K19236]
  A6J81_06875: LysM peptidoglycan-binding domain-containing protein [K19236]
  A6J81_08885: L,D-transpeptidase [K19236]
  A6J81_12545: serine endoprotease DegP [K04771; EC 3.4.21.107]
  A6J81_07680: thiol:disulfide interchange protein DsbA [K03673; EC 1.8.4.15]
  A6J81_16500: thiol:disulfide interchange protein DsbA [K03673; EC 1.8.4.15]
  A6J81_19075: peptidylprolyl isomerase A [K03767; EC 5.2.1.8]
  A6J81_04025: MDR efflux pump AcrAB transcriptional activator MarA [K13632]
  A6J81_10850: MexE family multidrug efflux RND transporter periplasmic adaptor subunit [K03585]
  A6J81_00495: hydrophobe/amphiphile efflux-1 family RND transporter [K18138]
  A6J81_10855: multidrug efflux RND transporter permease subunit [K18138]
  A6J81_20825: outer membrane channel protein TolC [K12340]
  A6J81_12445: acyl-ACP--UDP-N-acetylglucosamine O-acyltransferase [K00677; EC 2.3.1.129]
